Pathway: Pentose phosphate pathway - Streptomyces vinaceus
KEGG pathway svn00030
Organism: Streptomyces vinaceus (Prokaryotes > Bacteria > Actinomycetota > Streptomyces)
Genes are placed on KEGG's reference pathway by orthology. The organism may not use every step.
Class: Metabolism > Carbohydrate metabolism

[Pentose phosphate pathway (Pentose phosphate cycle) (module M00004, complete in this genome)]
(1) beta-D-Glucose 6-phosphate => D-Glucono-1,5-lactone 6-phosphate. beta-D-Glucose 6-phosphate + NADP+ <=> D-Glucono-1,5-lactone 6-phosphate + NADPH + H+ (R02736, EC 1.1.1.363, 1.1.1.49). Catalysed by glucose-6-phosphate 1-dehydrogenase: zwf (CP980_01190), CP980_25285. Alternatively: beta-D-Glucose 6-phosphate + NAD+ <=> D-Glucono-1,5-lactone 6-phosphate + NADH + H+ (R10907, EC 1.1.1.363). Catalysed by glucose-6-phosphate 1-dehydrogenase: zwf, CP980_25285.
(2) D-Glucono-1,5-lactone 6-phosphate => 6-Phospho-D-gluconate. D-Glucono-1,5-lactone 6-phosphate + H2O <=> 6-Phospho-D-gluconate (R02035, EC 3.1.1.31). Catalysed by 6-phosphogluconolactonase: pgl (CP980_25275).
(3) 6-Phospho-D-gluconate => D-Ribulose 5-phosphate. 6-Phospho-D-gluconate + NADP+ <=> D-Ribulose 5-phosphate + CO2 + NADPH + H+ (R01528, EC 1.1.1.44). Catalysed by 6-phosphogluconate dehydrogenase: gnd (CP980_01185), gndA (CP980_05320), gnd (CP980_16925). Alternatively: 6-Phospho-D-gluconate + NAD+ <=> D-Ribulose 5-phosphate + CO2 + NADH + H+ (R10221, EC 1.1.1.343). Catalysed by 6-phosphogluconate dehydrogenase: gnd, gndA.
(4) D-Ribulose 5-phosphate <=> D-Xylulose 5-phosphate (R01529, EC 5.1.3.1). Catalysed by ribulose-phosphate 3-epimerase: rpe (CP980_27435).
(5) From the product of step 3: D-Ribulose 5-phosphate <=> D-Ribose 5-phosphate. D-Ribose 5-phosphate <=> D-Ribulose 5-phosphate (R01056, EC 5.3.1.6). Catalysed by ribose 5-phosphate isomerase B: CP980_22075.
(6) D-Ribose 5-phosphate + D-Xylulose 5-phosphate <=> Sedoheptulose 7-phosphate + D-Glyceraldehyde 3-phosphate. Sedoheptulose 7-phosphate + D-Glyceraldehyde 3-phosphate <=> D-Ribose 5-phosphate + D-Xylulose 5-phosphate (R01641, EC 2.2.1.1). Catalysed by transketolase: CP980_05790, CP980_25295, CP980_33430, CP980_33435.
(7) Sedoheptulose 7-phosphate + D-Glyceraldehyde 3-phosphate <=> D-Erythrose 4-phosphate + D-Fructose 6-phosphate (R08575, EC 2.2.1.2). Catalysed by transaldolase: tal (CP980_25290).
(8) D-Erythrose 4-phosphate + D-Xylulose 5-phosphate <=> D-Fructose 6-phosphate + D-Glyceraldehyde 3-phosphate. D-Fructose 6-phosphate + D-Glyceraldehyde 3-phosphate <=> D-Erythrose 4-phosphate + D-Xylulose 5-phosphate (R01067, EC 2.2.1.1). Catalysed by transketolase: CP980_05790, CP980_25295, CP980_33430, CP980_33435.
(9) D-Fructose 6-phosphate <=> alpha-D-Glucose 6-phosphate. alpha-D-Glucose 6-phosphate <=> D-Fructose 6-phosphate (R13199, EC 5.3.1.9). Catalysed by glucose-6-phosphate isomerase: CP980_25270.
(10) alpha-D-Glucose 6-phosphate <=> beta-D-Glucose 6-phosphate (R02739, EC 5.3.1.9). Catalysed by glucose-6-phosphate isomerase: CP980_25270.

[Formaldehyde assimilation, ribulose monophosphate pathway (module M00345, partly present)]
(1) D-Ribulose 5-phosphate + Formaldehyde <=> D-arabino-Hex-3-ulose 6-phosphate. Reaction R05338. No gene is listed for this step.
(2) D-arabino-Hex-3-ulose 6-phosphate <=> D-Fructose 6-phosphate. Reaction R05339. No gene is listed for this step.
(3) D-Fructose 6-phosphate => D-Fructose 1,6-bisphosphate. ATP + D-Fructose 6-phosphate <=> ADP + D-Fructose 1,6-bisphosphate (R00756, EC 2.7.1.11). Catalysed by ATP-dependent phosphofructokinase / diphosphate-dependent phosphofructokinase: CP980_10390, CP980_24240, CP980_28675.
(4) D-Fructose 1,6-bisphosphate <=> D-Glyceraldehyde 3-phosphate. D-Fructose 1,6-bisphosphate <=> Glycerone phosphate + D-Glyceraldehyde 3-phosphate (R01068, EC 4.1.2.13). Catalysed by fructose-bisphosphate aldolase, class II: CP980_16065, CP980_29750.

[Further reactions]
- 2-Dehydro-3-deoxy-6-phospho-D-gluconate <=> D-Glyceraldehyde 3-phosphate + Pyruvate (R05605, EC 4.1.2.14). Catalysed by 2-dehydro-3-deoxyphosphogluconate aldolase / (4S)-4-hydroxy-2-oxoglutarate aldolase: CP980_00920, CP980_03920.
- D-Ribose 5-phosphate <=> 5-Phospho-alpha-D-ribose 1-diphosphate. ATP + D-Ribose 5-phosphate <=> AMP + 5-Phospho-alpha-D-ribose 1-diphosphate (R01049, EC 2.7.6.1). Catalysed by ribose-phosphate pyrophosphokinase: CP980_20130.
- 2-Dehydro-3-deoxy-D-gluconate => 2-Dehydro-3-deoxy-6-phospho-D-gluconate. ATP + 2-Dehydro-3-deoxy-D-gluconate <=> ADP + 2-Dehydro-3-deoxy-6-phospho-D-gluconate (R01541, EC 2.7.1.45). Catalysed by 2-dehydro-3-deoxygluconokinase: CP980_00915, CP980_03915.
- D-Fructose 6-phosphate <=> D-Fructose 1,6-bisphosphate. Diphosphate + D-Fructose 6-phosphate <=> Orthophosphate + D-Fructose 1,6-bisphosphate (R00764, EC 2.7.1.90). Catalysed by ATP-dependent phosphofructokinase / diphosphate-dependent phosphofructokinase: CP980_10390, CP980_24240, CP980_28675.
- D-Fructose 1,6-bisphosphate => D-Fructose 6-phosphate. D-Fructose 1,6-bisphosphate + H2O <=> D-Fructose 6-phosphate + Orthophosphate (R00762, EC 3.1.3.11). Catalysed by fructose-1,6-bisphosphatase II: glpX (CP980_12305).
- alpha-D-Glucose 6-phosphate <=> beta-D-Fructose 6-phosphate (R02740, EC 5.3.1.9). Catalysed by glucose-6-phosphate isomerase: CP980_25270.
- D-Gluconic acid => 6-Phospho-D-gluconate. ATP + D-Gluconic acid <=> ADP + 6-Phospho-D-gluconate (R01737, EC 2.7.1.12). Catalysed by gluconokinase: CP980_03705.
- D-Glucono-1,5-lactone => D-Gluconic acid. D-Glucono-1,5-lactone + H2O <=> D-Gluconic acid (R01519, EC 3.1.1.17). Catalysed by gluconolactonase: CP980_07840.
- D-Ribose <=> D-Ribose 5-phosphate. ATP + D-Ribose <=> ADP + D-Ribose 5-phosphate (R01051, EC 2.7.1.15). Catalysed by ribokinase: rbsK (CP980_24705).
- alpha-D-Ribose 1-phosphate <=> D-Ribose 5-phosphate (R01057, EC 5.4.2.2). Catalysed by phosphoglucomutase: CP980_02155.
- beta-D-Glucose <=> D-Glucono-1,5-lactone. beta-D-Glucose + NAD+ <=> D-Glucono-1,5-lactone + NADH + H+ (R01520, EC 1.1.1.47). Catalysed by glucose 1-dehydrogenase: CP980_29645.
- beta-D-Glucose <=> D-Glucono-1,5-lactone. beta-D-Glucose + NADP+ <=> D-Glucono-1,5-lactone + NADPH + H+ (R01521, EC 1.1.1.47). Catalysed by glucose 1-dehydrogenase: CP980_29645.
- 2-Deoxy-D-ribose 5-phosphate <=> D-Glyceraldehyde 3-phosphate. 2-Deoxy-D-ribose 5-phosphate <=> D-Glyceraldehyde 3-phosphate + Acetaldehyde (R01066, EC 4.1.2.4). Catalysed by deoxyribose-phosphate aldolase: deoC (CP980_12955).
- Deoxyribose <=> 2-Deoxy-D-ribose 5-phosphate. 2-Deoxy-D-ribose 5-phosphate + ADP <=> Deoxyribose + ATP (R02750, EC 2.7.1.15). Catalysed by ribokinase: rbsK.

[Modules complete in this genome]
- Pentose phosphate pathway (Pentose phosphate cycle) (M00004)
- PRPP biosynthesis, ribose-5P => PRPP (M00005)
- Pentose phosphate pathway, oxidative phase, glucose-6P => ribulose-5P (M00006)
- Pentose phosphate pathway, non-oxidative phase, fructose-6P => ribose-5P (M00007)
